Valine, leucine and isoleucine degradation in Desulfurella amilsii TR1
Subsystem of EMBL GEMs Desulfurella amilsii TR1, a genome-scale metabolic model of Desulfurella amilsii TR1. It holds 5 reactions and 3 genes.
The model file names no subsystems; reactions are grouped by the subsystem or pathway that their identifiers have in BiGG, VMH, KEGG or MetaCyc, so a group may be only a fragment of its pathway.

1. 3-hydroxyacyl-CoA dehydratase (3-hydroxyisobutyryl-CoA) (mitochondria), EC 4.2.1.17
   H2O + 2-Methylprop-2-enoyl-CoA => (S)-3-Hydroxyisobutyryl-CoA  (cytosol)

2. 2 Methylprop 2 enoyl CoA  2 Methylbut 2 enoyl CoA, EC 4.2.1.17
   H2O + Trans-2-Methylbut-2-enoyl-CoA <=> (S)-3-Hydroxy-2-methylbutyryl-CoA  (cytosol)
   Genes: WP_086033519.1

3. 3 hydroxyacyl CoA dehydrogenase  2 Methylacetoacetyl CoA, EC 1.1.1.35
   NAD+ + (S)-3-Hydroxy-2-methylbutyryl-CoA <=> H+ + NADH + 2-Methyl-3-acetoacetyl-CoA  (cytosol)
   Genes: WP_086033451.1

4. 2-Methylacetyl-CoA thiolase, EC 2.3.1.9
   CoA + 2-Methyl-3-acetoacetyl-CoA => Acetyl-CoA + Propanoyl-CoA  (cytosol)
   Genes: WP_086033452.1

5. 2-oxoisovalerate dehydrogenase (acylating; 3-methyl-2-oxopentanoate), EC 1.2.1.25
   (S)-3-Methyl-2-oxopentanoate + CoA + NAD+ => CO2 + NADH + 2-Methylbutanoyl-CoA  (cytosol)

Genes: WP_086033519.1, WP_086033451.1, WP_086033452.1